Alpha-ribazole biosynthesis in Aliikangiella marina

Class: Nucleoside biosynthesis. Proteins placed by automatic annotation (unreviewed entries).

Sub-pathway: alpha-ribazole from 5,6-dimethylbenzimidazole
Step 1 of 2: nicotinate-nucleotide--dimethylbenzimidazole phosphoribosyltransferase (EC 2.4.2.21). Genes: cobT (FLL45_08600, A0A545TCS0)
  5,6-dimethylbenzimidazole + nicotinate beta-D-ribonucleotide = alpha-ribazole 5'-phosphate + nicotinate + H(+) [RHEA:11196]
